One subsystem of EMBL GEMs Thiorhodococcus drewsii AZ1, a genome-scale metabolic model of Thiorhodococcus drewsii AZ1: 7 reactions and 6 genes.
The model file names no subsystems; reactions are grouped by the subsystem or pathway that their identifiers have in BiGG, VMH, KEGG or MetaCyc, so a group may be only a fragment of its pathway.

1. Nicotinate-mononucleotide adenylyltransferase, EC 6.3.5.1
   ATP + Deamino-NAD+ + L-Glutamine + H2O -> AMP + L-Glutamate + H+ + NAD+ + Diphosphate  (cytosol)
   Genes: WP_007039746.1

2. Nicotinate D-ribonucleotide synthase (ATP), EC 2.7.1.173
   ATP + Nicotinate D-ribonucleoside -> ADP + H+ + Nicotinate D-ribonucleotide  (cytosol)
   Genes: WP_007039142.1 or WP_007039744.1 or WP_007041128.1

3. 5'-nucleotidase, EC 3.1.3.5
   H2O + Nicotinate D-ribonucleotide -> Phosphate + Nicotinate D-ribonucleoside  (cytosol)
   Genes: WP_007039039.1

4. Nicotinamide ribonucleotide phosphohydrolase, EC 3.1.3.5
   H2O + NMN -> Phosphate + N Ribosylnicotinamide C11H15N2O5  (cytosol)
   Genes: WP_007039039.1 or WP_007039142.1 or WP_007039744.1 or WP_007041128.1

5. Purine nucleoside phosphorylase, EC 2.4.2.1
   Phosphate + N Ribosylnicotinamide C11H15N2O5 <-> H+ + Nicotinamide + Alpha-D-Ribose 1-phosphate  (cytosol)

6. NMN synthetase, EC 2.4.2.12
   H+ + Nicotinamide + 5-Phospho-alpha-D-ribose 1-diphosphate -> NMN + Diphosphate  (cytosol)
   Genes: WP_007039047.1

7. Nucleotide phosphatase, EC 2.4.2.1
   H+ + Nicotinate + Alpha-D-Ribose 1-phosphate -> Phosphate + Nicotinate D-ribonucleoside  (cytosol)

Subsystem: NAD Metabolism